Organism: Zea mays
Source: MapMan bin assignment (MapMan store resource 537)

Genes assigned to this bin (9):
- LOC100274350 (CDT1a protein)
- LOC100280492 (CDT1a protein)
- LOC100383008 (CDT1-like protein a chloroplastic)
- LOC103638085 (CDT1-like protein a, chloroplastic)
- LOC103641720 (60S ribosomal protein L6 pseudogene)
- LOC103652203 (CDT1-like protein a, chloroplastic)
- Zm00001d022214
- Zm00001d026393
- Zm00001d046390

MapMan bin: Cell division > DNA replication > preinitiation > helicase auxiliary factor (CDT1)
Identifier: 13.1.1.3
Parent bin: Cell division > DNA replication > preinitiation
